Lysine degradation - Coccidioides posadasii
KEGG pathway cpw00310
Organism: Coccidioides posadasii (Eukaryotes > Fungi > Ascomycetes > Eurotiomycetes)
Projected from a reference pathway through KEGG orthologs, so not all of it need apply to this organism.
Class: Metabolism > Amino acid metabolism

## Reactions
5-Oxopentanoate <=> Glutarate. 5-Oxopentanoate + NAD+ + H2O <=> Glutarate + NADH + H+ (R02401, EC 1.2.1.20). Catalysed by succinate-semialdehyde dehydrogenase / glutarate-semialdehyde dehydrogenase: CPC735_071640, CPC735_063440.
Glutaryl-CoA => Crotonoyl-CoA. Glutaryl-CoA + Electron-transferring flavoprotein <=> Crotonoyl-CoA + Reduced electron-transferring flavoprotein + CO2 (R02488, EC 1.3.8.6). Catalysed by glutaryl-CoA dehydrogenase: CPC735_057270.
Crotonoyl-CoA => (S)-3-Hydroxybutanoyl-CoA. (S)-3-Hydroxybutanoyl-CoA <=> Crotonoyl-CoA + H2O (R03026, EC 4.2.1.17). Catalysed by enoyl-CoA hydratase: CPC735_073950.
Acetoacetyl-CoA => Acetyl-CoA. 2 Acetyl-CoA <=> CoA + Acetoacetyl-CoA (R00238, EC 2.3.1.9). Catalysed by acetyl-CoA C-acetyltransferase: CPC735_039190, CPC735_035840.
[Dihydrolipoyllysine-residue succinyltransferase] S-glutaryldihydrolipoyllysine => Glutaryl-CoA. Glutaryl-CoA + Enzyme N6-(dihydrolipoyl)lysine <=> CoA + [Dihydrolipoyllysine-residue succinyltransferase] S-glutaryldihydrolipoyllysine (R02571, EC 2.3.1.61). Catalysed by 2-oxoglutarate dehydrogenase E2 component (dihydrolipoamide succinyltransferase): CPC735_038230.
Enzyme N6-(dihydrolipoyl)lysine => Enzyme N6-(lipoyl)lysine. Enzyme N6-(dihydrolipoyl)lysine + NAD+ <=> Enzyme N6-(lipoyl)lysine + NADH + H+ (R07618, EC 1.8.1.4). Catalysed by dihydrolipoyl dehydrogenase: CPC735_066840.
L-Lysine => N6-(L-1,3-Dicarboxypropyl)-L-lysine. N6-(L-1,3-Dicarboxypropyl)-L-lysine + NAD+ + H2O <=> L-Lysine + 2-Oxoglutarate + NADH + H+ (R00715, EC 1.5.1.7). Catalysed by saccharopine dehydrogenase (NAD+, L-lysine forming): CPC735_060200.
N6-(L-1,3-Dicarboxypropyl)-L-lysine <=> L-2-Aminoadipate 6-semialdehyde. N6-(L-1,3-Dicarboxypropyl)-L-lysine + NADP+ + H2O <=> L-Glutamate + L-2-Aminoadipate 6-semialdehyde + NADPH + H+ (R02315, EC 1.5.1.10). Catalysed by saccharopine dehydrogenase (NADP+, L-glutamate forming): CPC735_049050.
L-Pipecolate => (S)-2,3,4,5-Tetrahydropyridine-2-carboxylate. L-Pipecolate + Oxygen <=> (S)-2,3,4,5-Tetrahydropyridine-2-carboxylate + Hydrogen peroxide (R02204, EC 1.5.3.7). Catalysed by sarcosine oxidase / L-pipecolate oxidase: CPC735_007000.
Protein lysine => Protein N6-methyl-L-lysine. Protein lysine + S-Adenosyl-L-methionine <=> Protein N6-methyl-L-lysine + S-Adenosyl-L-homocysteine (R03875, EC 2.1.1.354, 2.1.1.355, 2.1.1.359, 2.1.1.360). Catalysed by [histone H3]-lysine4 N-trimethyltransferase ASH1L: CPC735_057720; [histone H3]-lysine9 N-trimethyltransferase SUV39H: CPC735_033270; [histone H3]-lysine4 N-trimethyltransferase SETD1: CPC735_000650; [histone H3]-lysine79 N-trimethyltransferase: CPC735_016390; [histone H3]-lysine36 N-trimethyltransferase: CPC735_027520.
Protein N6-methyl-L-lysine => Protein N6,N6-dimethyl-L-lysine. S-Adenosyl-L-methionine + Protein N6-methyl-L-lysine <=> S-Adenosyl-L-homocysteine + Protein N6,N6-dimethyl-L-lysine (R04866, EC 2.1.1.354, 2.1.1.355, 2.1.1.359, 2.1.1.360, 2.1.1.362). Catalysed by [histone H3]-lysine4 N-trimethyltransferase ASH1L: CPC735_057720; [histone H3]-lysine9 N-trimethyltransferase SUV39H: CPC735_033270; [histone H3]-lysine4 N-trimethyltransferase SETD1: CPC735_000650; [histone H3]-lysine79 N-trimethyltransferase: CPC735_016390; [histone H4]-N-methyl-L-lysine20 N-methyltransferase: CPC735_054670; [histone H3]-lysine36 N-trimethyltransferase: CPC735_027520.
Protein N6,N6-dimethyl-L-lysine => Protein N6,N6,N6-trimethyl-L-lysine. S-Adenosyl-L-methionine + Protein N6,N6-dimethyl-L-lysine <=> S-Adenosyl-L-homocysteine + Protein N6,N6,N6-trimethyl-L-lysine (R04867, EC 2.1.1.354, 2.1.1.355, 2.1.1.359, 2.1.1.360). Catalysed by [histone H3]-lysine4 N-trimethyltransferase ASH1L: CPC735_057720; [histone H3]-lysine9 N-trimethyltransferase SUV39H: CPC735_033270; [histone H3]-lysine4 N-trimethyltransferase SETD1: CPC735_000650; [histone H3]-lysine79 N-trimethyltransferase: CPC735_016390; [histone H3]-lysine36 N-trimethyltransferase: CPC735_027520.
N6,N6,N6-Trimethyl-L-lysine => (3S)-3-Hydroxy-N6,N6,N6-trimethyl-L-lysine. N6,N6,N6-Trimethyl-L-lysine + 2-Oxoglutarate + Oxygen <=> (3S)-3-Hydroxy-N6,N6,N6-trimethyl-L-lysine + Succinate + CO2 (R03451, EC 1.14.11.8). Catalysed by trimethyllysine dioxygenase: CPC735_007140.
4-Trimethylammoniobutanal => 4-Trimethylammoniobutanoate. 4-Trimethylammoniobutanal + NAD+ + H2O <=> 4-Trimethylammoniobutanoate + NADH + H+ (R03283, EC 1.2.1.3). Catalysed by aldehyde dehydrogenase (NAD+): CPC735_022760, CPC735_023850, CPC735_063850.
